Selenocysteinyl-tRNA(Sec) biosynthesis in Wenxinia saemankumensis

Class: Aminoacyl-tRNA biosynthesis. Proteins placed by automatic annotation (unreviewed entries).

Sub-pathway: L-seryl-tRNA(Sec) from L-serine and tRNA(Sec)
Step 1 of 1: serine--tRNA ligase (EC 6.1.1.11). Genes: serS (SAMN05444417_2218, A0A1M6EWS2)
  tRNA(Sec) + L-serine + ATP = L-seryl-tRNA(Sec) + AMP + diphosphate + H(+) [RHEA:42580]
  tRNA(Ser) + L-serine + ATP = L-seryl-tRNA(Ser) + AMP + diphosphate + H(+) [RHEA:12292]
